Pathway: Steroid degradation - Cobetia sp. AM6
KEGG pathway cobe00984
Organism: Cobetia sp. AM6 (Prokaryotes > Bacteria > other Gammaproteobacteria > Cobetia)
The steps and any description are KEGG's general ones. This genome's genes are matched to them by orthology.
Class: Metabolism > Xenobiotics biodegradation and metabolism

Reactions
- Cholesterol => Cholest-4-en-3-one. Cholesterol + Oxygen <=> Cholest-4-en-3-one + Hydrogen peroxide (R01459, EC 1.1.3.6). Catalysed by cholesterol oxidase: CLAM6_18700.
- 3-[(3aS,4S,5R,7aS)-5-Hydroxy-7a-methyl-1-oxooctahydro-1H-inden-4-yl]-3-oxopropanoyl-CoA => Acetyl-CoA + (3aS,4S,5R,7aS)-5-Hydroxy-7a-methyl-1-oxooctahydro-1H-indene-4-carboxyl-CoA. 3-[(3aS,4S,5R,7aS)-5-Hydroxy-7a-methyl-1-oxooctahydro-1H-inden-4-yl]-3-oxopropanoyl-CoA + CoA <=> (3aS,4S,5R,7aS)-5-Hydroxy-7a-methyl-1-oxooctahydro-1H-indene-4-carboxyl-CoA + Acetyl-CoA (R13479, EC 2.3.1.16). Catalysed by acetyl-CoA acyltransferase: fadA (CLAM6_06010).
- 9-Carboxy-6-methyl-3,7-dioxononanoyl-CoA => Acetyl-CoA + 7-Carboxy-4-methyl-5-oxoheptanoyl-CoA. 9-Carboxy-6-methyl-3,7-dioxononanoyl-CoA + CoA <=> 7-Carboxy-4-methyl-5-oxoheptanoyl-CoA + Acetyl-CoA (R13483, EC 2.3.1.16). Catalysed by acetyl-CoA acyltransferase: fadA.
- 3,24-Dioxocholest-4-en-26-oyl-CoA => Propanoyl-CoA + 3-Oxochol-4-en-24-oyl-CoA. 3,24-Dioxocholest-4-en-26-oyl-CoA + CoA <=> 3-Oxochol-4-en-24-oyl-CoA + Propanoyl-CoA (R13467, EC 2.3.1.16). Catalysed by acetyl-CoA acyltransferase: fadA.
- 3,22-Dioxochol-4-en-24-oyl-CoA => Acetyl-CoA + 3-Oxopregnene-20-carboxyl-CoA. 3,22-Dioxochol-4-en-24-oyl-CoA + CoA <=> 3-Oxopregnene-20-carboxyl-CoA + Acetyl-CoA (R13471, EC 2.3.1.16). Catalysed by acetyl-CoA acyltransferase: fadA.
